LPS lipid A biosynthesis in Nonlabens ponticola

Class: Bacterial outer membrane biogenesis. Proteins placed by automatic annotation (unreviewed entries).

Member: UDP-3-O-(3-hydroxymyristoyl)glucosamine N-acyltransferase (EC 2.3.1.191). Genes: lpxD (EJ995_09235, A0A3S9MYT7)
  a UDP-3-O-[(3R)-3-hydroxyacyl]-alpha-D-glucosamine + a (3R)-hydroxyacyl-[ACP] = a UDP-2-N,3-O-bis[(3R)-3-hydroxyacyl]-alpha-D-glucosamine + holo-[ACP] + H(+) [RHEA:53836]
